A KEGG organism pathway
Organism: Staphylococcus debuckii (Prokaryotes > Bacteria > Bacilli > Staphylococcus)
The steps and any description are KEGG's general ones. This genome's genes are matched to them by orthology.

Reaction sequence 1:
1. D-Fructose 6-phosphate => D-Glucosamine 6-phosphate. L-Glutamine + D-Fructose 6-phosphate <=> L-Glutamate + D-Glucosamine 6-phosphate (R00768, EC 2.6.1.16). Catalysed by glutamine---fructose-6-phosphate transaminase (isomerizing): glmS (CNQ82_10210).
2. D-Glucosamine 6-phosphate <=> alpha-D-Glucosamine 1-phosphate. alpha-D-Glucosamine 1-phosphate <=> D-Glucosamine 6-phosphate (R02060, EC 5.4.2.10). Catalysed by phosphoglucosamine mutase: CNQ82_10240.
3. alpha-D-Glucosamine 1-phosphate => N-Acetyl-alpha-D-glucosamine 1-phosphate. Acetyl-CoA + alpha-D-Glucosamine 1-phosphate <=> CoA + N-Acetyl-alpha-D-glucosamine 1-phosphate (R05332, EC 2.3.1.157). Catalysed by bifunctional UDP-N-acetylglucosamine pyrophosphorylase / glucosamine-1-phosphate N-acetyltransferase: glmU (CNQ82_00335).
4. N-Acetyl-alpha-D-glucosamine 1-phosphate => UDP-N-acetyl-alpha-D-glucosamine. UTP + N-Acetyl-alpha-D-glucosamine 1-phosphate <=> Diphosphate + UDP-N-acetyl-alpha-D-glucosamine (R00416, EC 2.7.7.23). Catalysed by bifunctional UDP-N-acetylglucosamine pyrophosphorylase / glucosamine-1-phosphate N-acetyltransferase: glmU.
5. UDP-N-acetyl-alpha-D-glucosamine => UDP-N-acetyl-3-(1-carboxyvinyl)-D-glucosamine. Phosphoenolpyruvate + UDP-N-acetyl-alpha-D-glucosamine <=> UDP-N-acetyl-3-(1-carboxyvinyl)-D-glucosamine + Orthophosphate (R00660, EC 2.5.1.7). Catalysed by UDP-N-acetylglucosamine 1-carboxyvinyltransferase: murA (CNQ82_09935), CNQ82_10055.
6. UDP-N-acetyl-3-(1-carboxyvinyl)-D-glucosamine => UDP-N-acetylmuramate. UDP-N-acetylmuramate + NAD+ <=> UDP-N-acetyl-3-(1-carboxyvinyl)-D-glucosamine + NADH + H+ (R03191, EC 1.3.1.98). Catalysed by UDP-N-acetylmuramate dehydrogenase: CNQ82_03620. Alternatively: UDP-N-acetylmuramate + NADP+ <=> UDP-N-acetyl-3-(1-carboxyvinyl)-D-glucosamine + NADPH + H+ (R03192, EC 1.3.1.98). Catalysed by UDP-N-acetylmuramate dehydrogenase: CNQ82_03620.

Reaction sequence 2:
1. alpha-D-Glucose => alpha-D-Glucose 6-phosphate. ATP + alpha-D-Glucose <=> ADP + alpha-D-Glucose 6-phosphate (R01786, EC 2.7.1.2). Catalysed by glucokinase: CNQ82_07685.
2. alpha-D-Glucose 6-phosphate <=> D-Glucose 1-phosphate. D-Glucose 1-phosphate <=> alpha-D-Glucose 6-phosphate (R00959, EC 5.4.2.2). Catalysed by phosphoglucomutase: CNQ82_05055.
3. D-Glucose 1-phosphate <=> UDP-glucose. UTP + D-Glucose 1-phosphate <=> Diphosphate + UDP-glucose (R00289, EC 2.7.7.9). Catalysed by UTP--glucose-1-phosphate uridylyltransferase: galU (CNQ82_02985), galU (CNQ82_03360).

Reaction sequence 3:
1. alpha-D-Galactose => alpha-D-Galactose 1-phosphate. ATP + alpha-D-Galactose <=> ADP + alpha-D-Galactose 1-phosphate (R01092, EC 2.7.1.6). Catalysed by galactokinase: CNQ82_10870.
2. alpha-D-Galactose 1-phosphate <=> UDP-alpha-D-galactose. UDP-glucose + alpha-D-Galactose 1-phosphate <=> D-Glucose 1-phosphate + UDP-alpha-D-galactose (R00955, EC 2.7.7.12). Catalysed by UDPglucose--hexose-1-phosphate uridylyltransferase: galT (CNQ82_10860).

Further reactions:
- D-Fructose 6-phosphate <=> D-Mannose 6-phosphate. D-Mannose 6-phosphate <=> D-Fructose 6-phosphate (R00772, EC 5.3.1.8). Catalysed by mannose-6-phosphate isomerase: CNQ82_10155.
- UDP-glucose <=> UDP-alpha-D-galactose (R00291, EC 5.1.3.2). Catalysed by UDP-glucose 4-epimerase: CNQ82_02720, CNQ82_03250, galE (CNQ82_10865).
- D-Glucosamine 6-phosphate => D-Fructose 6-phosphate. D-Glucosamine 6-phosphate + H2O <=> D-Fructose 6-phosphate + Ammonia (R00765, EC 3.5.99.6). Catalysed by glucosamine-6-phosphate deaminase: nagB (CNQ82_01465), nagB (CNQ82_12840).
- UDP-N-acetyl-alpha-D-glucosamine <=> UDP-N-acetyl-D-mannosamine (R00420, EC 5.1.3.14). Catalysed by UDP-N-acetylglucosamine 2-epimerase (non-hydrolysing): CNQ82_02585, CNQ82_09990.
- N-Acetyl-D-mannosamine 6-phosphate <=> N-Acetyl-D-glucosamine 6-phosphate. N-Acetyl-D-glucosamine 6-phosphate <=> N-Acetyl-D-mannosamine 6-phosphate (R02087, EC 5.1.3.9). Catalysed by N-acylglucosamine-6-phosphate 2-epimerase: CNQ82_01470.
- N-Acetyl-D-glucosamine 6-phosphate => D-Glucosamine 6-phosphate. N-Acetyl-D-glucosamine 6-phosphate + H2O <=> D-Glucosamine 6-phosphate + Acetate (R02059, EC 3.5.1.25). Catalysed by N-acetylglucosamine-6-phosphate deacetylase: nagA (CNQ82_03235).
- N-Acetyl-D-glucosamine => N-Acetyl-D-glucosamine 6-phosphate. Protein N(pi)-phospho-L-histidine + N-Acetyl-D-glucosamine <=> Protein histidine + N-Acetyl-D-glucosamine 6-phosphate (R05199, EC 2.7.1.193). Catalysed by sugar PTS system EIIA component: CNQ82_01400, CNQ82_07160; N-acetylglucosamine PTS system EIICBA or EIICB component: CNQ82_08460.
- N-Acetylmuramic acid 6-phosphate <=> N-Acetyl-D-glucosamine 6-phosphate. (R)-Lactate + N-Acetyl-D-glucosamine 6-phosphate <=> N-Acetylmuramic acid 6-phosphate + H2O (R08555, EC 4.2.1.126). Catalysed by N-acetylmuramic acid 6-phosphate etherase: murQ (CNQ82_02850).
- N-Acetylmuramate => N-Acetylmuramic acid 6-phosphate. N-Acetylmuramate + Protein N(pi)-phospho-L-histidine <=> N-Acetylmuramic acid 6-phosphate + Protein histidine (R08559, EC 2.7.1.192). Catalysed by sugar PTS system EIIA component: CNQ82_01400, CNQ82_07160.
- alpha-D-Glucose 6-phosphate <=> beta-D-Fructose 6-phosphate (R02740, EC 5.3.1.9). Catalysed by glucose-6-phosphate isomerase: CNQ82_04595.
- alpha-D-Glucose 6-phosphate <=> D-Fructose 6-phosphate (R13199, EC 5.3.1.9). Catalysed by glucose-6-phosphate isomerase: CNQ82_04595.
- D-Fructose => D-Fructose 6-phosphate. ATP + D-Fructose <=> ADP + D-Fructose 6-phosphate (R00760, EC 2.7.1.4). Catalysed by fructokinase: CNQ82_02630.
- D-Glucose => alpha-D-Glucose 6-phosphate. Protein N(pi)-phospho-L-histidine + D-Glucose <=> Protein histidine + alpha-D-Glucose 6-phosphate (R02738, EC 2.7.1.199). Catalysed by sugar PTS system EIIA component: CNQ82_01400, CNQ82_07160; glucose PTS system EIICBA or EIICB component: CNQ82_06835, CNQ82_06840.

The pathway described above: Amino sugar and nucleotide sugar metabolism - Staphylococcus debuckii
KEGG pathway sdb00520
Class: Metabolism > Glycan biosynthesis and metabolism

Modules complete in this genome:
- UDP-Glc biosynthesis, Glc => UDP-Glc (M00549)
- UDP-Gal biosynthesis, Gal => UDP-Gal (M00554)
- UDP-GlcNAc biosynthesis, prokaryotes, Fru-6P => UDP-GlcNAc (M00909)
- UDP-MurNAc biosynthesis, Fru-6P => UDP-MurNAc (M00995)
